CDP-diacylglycerol biosynthesis in Actinomadura syzygii

Class: Phospholipid metabolism. Proteins placed by automatic annotation (unreviewed entries).

Sub-pathway: CDP-diacylglycerol from sn-glycerol 3-phosphate
Step 3 of 3: phosphatidate cytidylyltransferase (EC 2.7.7.41). Genes: FXF65_27185 (A0A5D0U2M2)
  a 1,2-diacyl-sn-glycero-3-phosphate + CTP + H(+) = a CDP-1,2-diacyl-sn-glycerol + diphosphate [RHEA:16229]
